Organism: Dysgonomonas hofstadii. Proteins placed by automatic annotation (unreviewed entries).

Sub-pathway: iminoaspartate from L-aspartate (dehydrogenase route)
Step 1 of 1: aspartate dehydrogenase (EC 1.4.1.21). Genes: nadX (GGR21_002611, A0A840CV50)
  L-aspartate + NAD(+) + H2O = oxaloacetate + NH4(+) + NADH + H(+) [RHEA:11788]
  L-aspartate + NADP(+) + H2O = oxaloacetate + NH4(+) + NADPH + H(+) [RHEA:11784]

Sub-pathway: iminoaspartate from L-aspartate (oxidase route)
Step 1 of 1: L-aspartate oxidase (EC 1.4.3.16). Genes: GGR21_001811 (A0A840CKM1)
  L-aspartate + O2 = iminosuccinate + H2O2 [RHEA:25876]

Sub-pathway: nicotinate D-ribonucleotide from nicotinate
Step 1 of 1: nicotinate phosphoribosyltransferase (EC 6.3.4.21). Genes: pncB (GGR21_002074, A0A840CWH1)
  5-phospho-alpha-D-ribose 1-diphosphate + nicotinate + ATP + H2O = nicotinate beta-D-ribonucleotide + ADP + phosphate + diphosphate [RHEA:36163]

Sub-pathway: quinolinate from iminoaspartate
Step 1 of 1: quinolinate synthase (EC 2.5.1.72). Genes: nadA (GGR21_001808, A0A840CVS9)
  iminosuccinate + dihydroxyacetone phosphate = quinolinate + phosphate + 2 H2O + H(+) [RHEA:25888]

Sub-pathway: nicotinate D-ribonucleotide from quinolinate
Step 1 of 1: nicotinate-nucleotide diphosphorylase (carboxylating) (EC 2.4.2.19). Genes: GGR21_001812 (A0A840CIP8)
  nicotinate beta-D-ribonucleotide + CO2 + diphosphate = quinolinate + 5-phospho-alpha-D-ribose 1-diphosphate + 2 H(+) [RHEA:12733]

Sub-pathway: deamido-NAD(+) from nicotinate D-ribonucleotide
Step 1 of 1: nicotinate-nucleotide adenylyltransferase (EC 2.7.7.18). Genes: nadD (GGR21_002224, A0A840CV17)
  nicotinate beta-D-ribonucleotide + ATP + H(+) = deamido-NAD(+) + diphosphate [RHEA:22860]

Sub-pathway: NAD(+) from deamido-NAD(+) (L-Gln route)
Step 1 of 1: NAD(+) synthase (glutamine-hydrolyzing) (EC 6.3.5.1). Genes: nadE (GGR21_002262, A0A840CK62)
  deamido-NAD(+) + L-glutamine + ATP + H2O = L-glutamate + AMP + diphosphate + NAD(+) + H(+) [RHEA:24384]

Pathway: NAD(+) biosynthesis (cofactor biosynthesis) in Dysgonomonas hofstadii.
